Target: SCP2
Organism: Homo sapiens
Evidence: text mining, prediction, high-throughput screens or automatic expansion of pathway diagrams; not curated as such by hand
Identifier: P22307
Protein name: Sterol carrier protein 2

Text-mined or predicted regulation:
1. ATF2 (Cyclic AMP-dependent transcription factor ATF-2) induces transcription of SCP2 [ExTRI; PMID 23056538]
2. HNF4A (Hepatocyte nuclear factor 4-alpha) induces transcription of SCP2 [ExTRI, PAZAR, DoRothEA confidence D; PMID 16264197]
3. NR1I2 (Nuclear receptor subfamily 1 group I member 2) represses transcription of SCP2 [GEREDB; PMID 19141872]
4. NR5A1 (Steroidogenic factor 1) induces transcription of SCP2 [ExTRI; PMID 11394644]
5. RXRA (Retinoic acid receptor RXR-alpha) induces transcription of SCP2 [GEREDB; PMID 12890579]
6. Transcription factors without a cited paper, each regulates transcription of SCP2: CEBPA, CTCF, E2F1, EGR1, ESR1, ETS1, FOS, GATA2, PRDM14, RUNX1, TFAP2C [PAZAR, DoRothEA confidence D]; SRF [ENCODE-proximal]; STAT1 [ARACNe-GTEx, PAZAR, DoRothEA confidence D]; ZBTB11 [ReMap, DoRothEA confidence D]